Haloplanus ruber MBLA0145

Carbohydrate-active enzymes of this genome, by CAZy family (locus or protein name [GenBank protein]).
Taxonomy ID: 869892
Lineage: cellular organisms; Archaea; Methanobacteriati; Methanobacteriota; Stenosarchaea group; Halobacteria; Halobacteriales; Haloferacaceae; Haloplanus
GlycosylTransferases (GT) in 22 proteins

GT2 (8): ACOZ4L_03800 [XRI23784.1]; ACOZ4L_01570 [XRI23362.1]; ACOZ4L_01845 [XRI23415.1]; ACOZ4L_13235 (AglJ) [XRI22766.1]; ACOZ4L_03560 [XRI23739.1]; ACOZ4L_09340 [XRI24557.1]; ACOZ4L_03765 [XRI23777.1]; ACOZ4L_13610 [XRI22840.1]
GT4 (11): ACOZ4L_09320 [XRI22027.1]; ACOZ4L_02535 [XRI24521.1]; ACOZ4L_09240 (fragment) [XRI22012.1]; ACOZ4L_09210 [XRI22008.1]; ACOZ4L_08690 [XRI21910.1]; ACOZ4L_02530 [XRI23545.1]; ACOZ4L_09235 [XRI22011.1]; ACOZ4L_13620 [XRI22842.1]; ACOZ4L_09250 [XRI22014.1]; ACOZ4L_02875 [XRI24522.1]; ACOZ4L_13645 [XRI22847.1]
GT66 (1): ACOZ4L_13605 [XRI22839.1]
GT75 (1): ACOZ4L_11955 [XRI22525.1]
GT81 (1): ACOZ4L_03665 [XRI23760.1]